One subsystem of 1940621.7 (emmamglass/ProbioticsAndWomensHealth), a genome-scale metabolic model of Pseudomonas alloputida: 15 reactions and 23 genes.
The model file names no subsystems; reactions are grouped by the subsystem or pathway that their identifiers have in BiGG, VMH, KEGG or MetaCyc, so a group may be only a fragment of its pathway.
Gene identifiers with a prefix, such as ppu:PP_2998, appear to be sequence matches in KEGG and can belong to other species.

1. (R)-Pantoate:NADP+ 2-oxidoreductase, EC 1.1.1.169
   Pantoate + NADP ⇌ NADPH + H+ + 2-Dehydropantoate  (cytosol)
   Genes: ppu:PP_2998 or ppu:PP_1351 or ppu:PP_2325

2. 3-CH3-2-OXOBUTANOATE-OH-CH3-XFER-RXN, EC 2.1.2.11
   3-Methyl-2-oxobutanoate + H2O + 5-10-Methylenetetrahydrofolate ⇌ 2-Dehydropantoate + Tetrahydrofolate  (cytosol)
   Genes: ppu:PP_4699

3. Acetolactate Synthase, EC 2.2.1.6
   2 Pyruvate + H+ → ALCTT + CO2  (cytosol)
   Genes: ppu:PP_1394 or pses:PSCI_0905 or ppu:PP_4679 or ppuh:B479_25845 or rub:GBA63_11955 or ppx:T1E_5412 or ppu:PP_1157 or ppu:PP_4680

4. 2,3-Dihydroxy-3-Methylbutanoate:Nadp+ Oxidoreductase (Isomerizing), EC 1.1.1.86
   NADPH + H+ + ALCTT ⇌ NADP + 2,3-Dihydroxy-isovalerate  (cytosol)
   Genes: ppu:PP_4678

5. 2,3-Dihydroxy-3-methylbutanoate hydro-lyase, EC 4.2.1.9
   2,3-Dihydroxy-isovalerate → H2O + 3-Methyl-2-oxobutanoate  (cytosol)
   Genes: ppu:PP_5128

6. ATP:pantothenate 4'-phosphotransferase, EC 2.7.1.33, 2.7.1.34
   Pantetheine + ATP ⇌ Phosphopantetheine + ADP + H+  (cytosol)
   Genes: ppu:PP_0438

7. Pantetheine-Phosphate Adenylyltransferase, EC 2.7.7.3
   Phosphopantetheine + ATP → PPi + Dephospho-CoA  (cytosol)
   Genes: ppu:PP_5123

8. Dephospho-Coa Kinase, EC 2.7.1.24
   Dephospho-CoA + ATP → CoA + ADP + H+  (cytosol)
   Genes: sesp:BN6_66870 or ppu:PP_0631 or ntt:TAO_1727

9. Dephospho-CoA nucleotidohydrolase, EC 3.6.1.9
   H2O + Dephospho-CoA ⇌ AMP + 2 H+ + Phosphopantetheine  (cytosol)
   Genes: ppu:PP_1657

10. [Acyl-carrier-protein] 4'-pantetheine-phosphohydrolase, EC 3.1.4.14
   H2O + ACP ⇌ apo-ACP + 2 H+ + Phosphopantetheine  (cytosol)
   Genes: ppu:PP_0922

11. CoA:apo-[acyl-carrier-protein] pantetheinephosphotransferase, EC 2.7.8.-, 2.7.8.7
   CoA + apo-ACP ⇌ Adenosine 3-5-bisphosphate + ACP  (cytosol)
   Genes: nci:NCTC10296_00707

12. ATP:pantothenate 4'-phosphotransferase, EC 2.7.1.33
   PAN + ATP ⇌ 4-phosphopantothenate + ADP + H+  (cytosol)
   Genes: ppu:PP_0438

13. (R)-4'-Phosphopantothenate:L-Cysteine Ligase, EC 6.3.2.5
   4-phosphopantothenate + CTP + L-Cysteine → PPi + CMP + 2 H+ + (R)-4'-Phosphopantothenoyl-L-cysteine  (cytosol)
   Genes: ppu:PP_5285

14. ATP:pantothenate 4'-phosphotransferase, EC 2.7.1.33
   N-Pantothenoylcysteine + ATP ⇌ (R)-4'-Phosphopantothenoyl-L-cysteine + ADP + H+  (cytosol)
   Genes: ppu:PP_0438

15. N-[(R)-4'-Phosphopantothenoyl]-L-cysteine carboxy-lyase, EC 4.1.1.36
   (R)-4'-Phosphopantothenoyl-L-cysteine + H+ → CO2 + Phosphopantetheine  (cytosol)
   Genes: ppu:PP_5285

Genes: sesp:BN6_66870, ppu:PP_0631, ntt:TAO_1727, ppu:PP_4699, ppu:PP_2998, ppu:PP_1351, ppu:PP_2325, ppu:PP_5123, ppu:PP_1394, pses:PSCI_0905, ppu:PP_4679, ppuh:B479_25845, rub:GBA63_11955, ppx:T1E_5412, ppu:PP_1157, ppu:PP_4680, ppu:PP_1657, ppu:PP_0922, ppu:PP_0438, ppu:PP_5128, ppu:PP_4678, ppu:PP_5285, nci:NCTC10296_00707

Subsystem: Pantothenate and CoA biosynthesis